Biosynthesis of various plant secondary metabolites - Citrobacter pasteurii
KEGG pathway cpar00999
Organism: Citrobacter pasteurii (Prokaryotes > Bacteria > Enterobacteria > Citrobacter)
Derived from the reference map by orthology, which does not show that the pathway is active here.
Class: Metabolism > Biosynthesis of other secondary metabolites

Reactions
* L-Methionine => S-Adenosyl-L-methionine. Orthophosphate + Diphosphate + S-Adenosyl-L-methionine <=> ATP + L-Methionine + H2O (R00177, EC 2.5.1.6). Catalysed by S-adenosylmethionine synthetase: metK (CUC49_15105).
* cis-beta-D-Glucosyl-2-hydroxycinnamate => cis-2-Hydroxycinnamate. cis-beta-D-Glucosyl-2-hydroxycinnamate + H2O <=> cis-2-Hydroxycinnamate + D-Glucose (R04998, EC 3.2.1.21). Catalysed by beta-glucosidase: CUC49_11155.
* 3-Dehydroshikimate => 3,5-Dehydroshikimate. 3-Dehydroshikimate + NADP+ <=> 3,5-Dehydroshikimate + NADPH + H+ (R12885, EC 1.1.1.25). Catalysed by shikimate dehydrogenase: CUC49_17070, CUC49_20775.
